Metabolic network rhea_ENTFA of Enterococcus faecalis (strain ATCC 700802 / V583): one group of reactions.

- 4-hydroxy-tetrahydrodipicolinate synthase: (2S,4S)-4-hydroxy-2,3,4,5-tetrahydrodipicolinate + H(+) + H2O <=> pyruvate + L-aspartate 4-semialdehyde [generic compartment 1]. Genes: EF_1184
- ethanolamine ammonia-lyase: ethanolamine <=> NH4(+) + acetaldehyde [generic compartment 1]. Genes: EF_1627

Group: Lyases: carbon-nitrogen lyases (EC 4.3)
